Organism: Homoserinimonas hongtaonis. Proteins placed by automatic annotation (unreviewed entries).

Sub-pathway: dUMP from dCTP
Step 1 of 1: dCTP deaminase (dUMP-forming) (EC 3.5.4.30). Genes: dcd (DF220_07790, A0A2U1T1I9)
  dCTP + 2 H2O = dUMP + NH4(+) + diphosphate [RHEA:19205]

Sub-pathway: dUMP from dCTP (dUTP route)
Step 2 of 2: dUTP diphosphatase (EC 3.6.1.23). Genes: dut (DF220_02185, A0A2U1SYR7)
  dUTP + H2O = dUMP + diphosphate + H(+) [RHEA:10248]

Pathway: dUMP biosynthesis (pyrimidine metabolism) in Homoserinimonas hongtaonis.
